# Toluene degradation - Qipengyuania spongiae
KEGG pathway qsp00623
Organism: Qipengyuania spongiae (Prokaryotes > Bacteria > Alphaproteobacteria > Qipengyuania)
Genes are placed on KEGG's reference pathway by orthology. The organism may not use every step.
Class: Metabolism > Xenobiotics biodegradation and metabolism

Reactions
* 3-Chloro-2-methyldienelactone => 3-Chloro-2-methylmaleylacetate. 3-Chloro-2-methyldienelactone + H2O <=> 3-Chloro-2-methylmaleylacetate (R09220, EC 3.1.1.45). Catalysed by carboxymethylenebutenolidase: L1F33_03215.
* 2-Chloro-5-methyl-cis-dienelactone => 2-Chloro-5-methylmaleylacetate. 2-Chloro-5-methyl-cis-dienelactone + H2O <=> 2-Chloro-5-methylmaleylacetate (R09222, EC 3.1.1.45). Catalysed by carboxymethylenebutenolidase: L1F33_03215.
